Organism: Methylosinus trichosporium OB3b. Proteins placed by automatic annotation (unreviewed entries).

Sub-pathway: pyridoxine 5'-phosphate from D-erythrose 4-phosphate
Step 4 of 5: 4-hydroxythreonine-4-phosphate dehydrogenase (EC 1.1.1.262). Genes: pdxA (CQW49_11310, A0A2D2D0D5)
  4-(phosphooxy)-L-threonine + NAD(+) = 3-amino-2-oxopropyl phosphate + CO2 + NADH [RHEA:32275]
Step 5 of 5: pyridoxine 5'-phosphate synthase (EC 2.6.99.2). Genes: pdxJ (CQW49_13430, A0A2D2D188)
  3-amino-2-oxopropyl phosphate + 1-deoxy-D-xylulose 5-phosphate = pyridoxine 5'-phosphate + phosphate + 2 H2O + H(+) [RHEA:15265]

Pathway: pyridoxine 5'-phosphate biosynthesis (cofactor biosynthesis) in Methylosinus trichosporium OB3b.
